A KEGG organism pathway
Organism: Helicobacter winghamensis (Prokaryotes > Bacteria > Campylobacterota > Helicobacter)
Projected from a reference pathway through KEGG orthologs, so not all of it need apply to this organism.

Reaction sequence 1
Step 1: Acetyl-CoA <=> Acetyl phosphate. Acetyl-CoA + Orthophosphate <=> CoA + Acetyl phosphate (R00230, EC 2.3.1.8). Catalysed by phosphate acetyltransferase: pta (A0Z60_05800).
Step 2: Acetyl phosphate <=> Acetate. ATP + Acetate <=> ADP + Acetyl phosphate (R00315, EC 2.7.2.1). Catalysed by acetate kinase: A0Z60_05805.

Reaction sequence 2 (genes listed for only part of it)
Step 1: Acetyl-CoA => Pyruvate. 2 Reduced ferredoxin + Acetyl-CoA + CO2 + 2 H+ <=> 2 Oxidized ferredoxin + Pyruvate + CoA (R01196, EC 1.2.7.1, 1.2.7.11). Catalysed by pyruvate ferredoxin oxidoreductase alpha subunit: A0Z60_07205; pyruvate ferredoxin oxidoreductase beta subunit: A0Z60_07200; pyruvate ferredoxin oxidoreductase delta subunit: A0Z60_07210; pyruvate ferredoxin oxidoreductase gamma subunit: A0Z60_07215; 2-oxoglutarate/2-oxoacid ferredoxin oxidoreductase subunit alpha: A0Z60_03535; 2-oxoglutarate/2-oxoacid ferredoxin oxidoreductase subunit beta: A0Z60_03530.
Step 2: Pyruvate => Phosphoenolpyruvate. ATP + Pyruvate + H2O <=> AMP + Phosphoenolpyruvate + Orthophosphate (R00199, EC 2.7.9.2). Catalysed by pyruvate, water dikinase: ppsA (A0Z60_04370).
Step 3: Phosphoenolpyruvate => Oxaloacetate. Orthophosphate + Oxaloacetate <=> H2O + Phosphoenolpyruvate + CO2 (R00345, EC 4.1.1.31). Catalysed by phosphoenolpyruvate carboxylase: A0Z60_06860.
Alternative to steps 2-3: Pyruvate => Oxaloacetate. ATP + Pyruvate + HCO3- <=> ADP + Orthophosphate + Oxaloacetate (R00344, EC 6.4.1.1). Catalysed by pyruvate carboxylase subunit A: A0Z60_02240; pyruvate carboxylase subunit B: oadA (A0Z60_02225).
Step 4: Oxaloacetate => (S)-Malate. (S)-Malate + NAD+ <=> Oxaloacetate + NADH + H+ (R00342, EC 1.1.1.37). Catalysed by malate dehydrogenase: A0Z60_03545.
Step 5: (S)-Malate <=> Fumarate. (S)-Malate <=> Fumarate + H2O (R01082, EC 4.2.1.2). Catalysed by fumarate hydratase, class II: fumC (A0Z60_04175).
Step 6: Fumarate <=> Succinate. Quinone + Succinate <=> Hydroquinone + Fumarate (R02164, EC 1.3.5.1). Catalysed by succinate dehydrogenase flavoprotein subunit: A0Z60_06890; succinate dehydrogenase iron-sulfur subunit: A0Z60_06885.
Step 7: Succinate => Succinyl-CoA. Reaction R00405. No gene is listed for this step.
Step 8: Succinyl-CoA => 2-Oxoglutarate. 2 Reduced ferredoxin + Succinyl-CoA + CO2 + 2 H+ <=> 2 Oxidized ferredoxin + 2-Oxoglutarate + CoA (R01197, EC 1.2.7.11, 1.2.7.3). Catalysed by 2-oxoglutarate/2-oxoacid ferredoxin oxidoreductase subunit alpha: A0Z60_03535; 2-oxoglutarate/2-oxoacid ferredoxin oxidoreductase subunit beta: A0Z60_03530; 2-oxoglutarate ferredoxin oxidoreductase subunit delta: A0Z60_03540; 2-oxoglutarate ferredoxin oxidoreductase subunit gamma: A0Z60_03525.
Step 9: 2-Oxoglutarate => Isocitrate. Isocitrate + NADP+ <=> 2-Oxoglutarate + CO2 + NADPH + H+ (R00267, EC 1.1.1.42). Catalysed by isocitrate dehydrogenase: A0Z60_06515.
Step 10: Isocitrate => cis-Aconitate. Isocitrate <=> cis-Aconitate + H2O (R01900, EC 4.2.1.3). Catalysed by aconitate hydratase 2 / 2-methylisocitrate dehydratase: acnB (A0Z60_02720).
Step 11: cis-Aconitate => Citrate. Citrate <=> cis-Aconitate + H2O (R01325, EC 4.2.1.3). Catalysed by aconitate hydratase 2 / 2-methylisocitrate dehydratase: acnB.
Step 12: Citrate => (3S)-Citryl-CoA. Reaction R01322. No gene is listed for this step.
Step 13: (3S)-Citryl-CoA => Oxaloacetate + Acetyl-CoA. Reaction R00354. No gene is listed for this step.

Further reactions
Acetyl-CoA => Malonyl-CoA. ATP + Acetyl-CoA + HCO3- <=> ADP + Orthophosphate + Malonyl-CoA (R00742, EC 6.4.1.2). Catalysed by acetyl-CoA carboxylase, biotin carboxylase subunit: A0Z60_08440; acetyl-CoA carboxylase carboxyl transferase subunit alpha: accA (A0Z60_05945); acetyl-CoA carboxylase carboxyl transferase subunit beta: accD (A0Z60_05180); acetyl-CoA carboxylase biotin carboxyl carrier protein: accB (A0Z60_08445).
10-Formyltetrahydrofolate => 5,10-Methenyltetrahydrofolate. 5,10-Methenyltetrahydrofolate + H2O <=> 10-Formyltetrahydrofolate + H+ (R01655, EC 3.5.4.9). Catalysed by methylenetetrahydrofolate dehydrogenase (NADP+) / methenyltetrahydrofolate cyclohydrolase: folD (A0Z60_03985).
5,10-Methenyltetrahydrofolate => 5,10-Methylenetetrahydrofolate. 5,10-Methylenetetrahydrofolate + NADP+ <=> 5,10-Methenyltetrahydrofolate + NADPH (R01220, EC 1.5.1.5). Catalysed by methylenetetrahydrofolate dehydrogenase (NADP+) / methenyltetrahydrofolate cyclohydrolase: folD.

Name of this pathway: Carbon fixation pathways in prokaryotes - Helicobacter winghamensis
KEGG pathway hwi00720
Class: Metabolism > Energy metabolism

Modules complete in this genome
Phosphate acetyltransferase-acetate kinase pathway, acetyl-CoA => acetate (M00579)
